Organism: Dactylococcopsis salina PCC 8305, genome GCF_000317615.1 (Cyanobacteriota); 7 of 16 orthologous groups of one pathway present.

- RpoA, DNA-directed RNA polymerase, alpha subunit/40 kD subunit (COG0202): DACSA_RS18055 (WP_041236009.1, 316 aa)
- RpoB, DNA-directed RNA polymerase, beta subunit/140 kD subunit (COG0085): DACSA_RS03245 (WP_015228408.1, 1127 aa)
- RpoC, DNA-directed RNA polymerase, beta' subunit/160 kD subunit (COG0086): DACSA_RS03235 (WP_015228406.1, 1289 aa), DACSA_RS22405 (WP_015228407.1, 629 aa)
- RpoD, DNA-directed RNA polymerase, sigma subunit (sigma70/sigma32) (COG0568): DACSA_RS04795 (WP_015228677.1, 388 aa), DACSA_RS09120 (WP_015229474.1, 375 aa), DACSA_RS11435 (WP_015229906.1, 328 aa)
- RpoE, DNA-directed RNA polymerase specialized sigma subunit, sigma24 family (COG1595): DACSA_RS00195 (WP_015227840.1, 185 aa), DACSA_RS16360 (WP_198007592.1, 227 aa)
- RpoZ, DNA-directed RNA polymerase, subunit K/omega (COG1758): DACSA_RS17295 (WP_015230979.1, 77 aa)
- FliA, DNA-directed RNA polymerase specialized sigma subunit (COG1191): DACSA_RS04765 (WP_015228671.1, 255 aa)
Not found in this genome: RpoE (COG3343), RpoEps (COG5503), RpoF (COG1460), RpoN (COG1508), RPB5 (COG2012), RPB7 (COG1095), RPB9 (COG1594), RPB11 (COG1761), RPC10 (COG1996)

Pathway or system: RNA polymerase.
